superpathway of L-lysine, L-threonine and L-methionine biosynthesis II

Organism: Chlamydomonas reinhardtii
Source: ChlamyCyc 9.0 (computationally predicted pathway/genome database)

Reaction steps:
[L-homoserine biosynthesis]
1. L-aspartate + ATP => L-aspartyl-4-phosphate + ADP (EC 2.7.2.4; ASPARTATEKIN-RXN)
   enzyme: aspartate kinase, encoded by Cre10.g432550, Cre02.g109550, Cre10.g458500, Cre18.g749447; evidence: computational
2. H+ + NADPH + L-aspartyl-4-phosphate <=> NADP+ + phosphate + L-aspartate 4-semialdehyde (EC 1.2.1.11; ASPARTATE-SEMIALDEHYDE-DEHYDROGENASE-RXN)
   enzyme: aspartate-semialdehyde dehydrogenase, encoded by Cre09.g389689; evidence: computational
3. L-aspartate 4-semialdehyde + NAD(P)H + H+ => L-homoserine + NAD(P)+ (EC 1.1.1.3; HOMOSERDEHYDROG-RXN)
   enzyme: homoserine dehydrogenase, encoded by Cre10.g432550, Cre02.g109550, Cre18.g749447, Cre10.g458500; evidence: computational
[L-methionine biosynthesis II (plants)]
4. L-homoserine + ATP => H+ + O-phospho-L-homoserine + ADP (EC 2.7.1.39; HOMOSERKIN-RXN)
   enzyme: homoserine kinase, encoded by Cre07.g334350, Cre02.g082150, Cre02.g082250, Cre02.g082200; evidence: computational
5. L-cysteine + O-phospho-L-homoserine => L-cystathionine + phosphate (EC 2.5.1.48; CYSPH-RXN)
   no enzyme is linked to this step in the database
6. L-cystathionine => 2-aminoprop-2-enoate + L-homocysteine (EC 4.4.1.8; RXN-15131)
   no enzyme is linked to this step in the database
7. 2-aminoprop-2-enoate => 2-iminopropanoate (RXN-15124; spontaneous)
   part of the overall reaction D-serine => pyruvate + ammonium
   enzyme: D-serine ammonia-lyase, encoded by Cre06.g278101; evidence: computational
8. 2-iminopropanoate + H2O => pyruvate + ammonium (EC 3.5.99.10; RXN-15127; spontaneous)
   enzyme: 2-iminopropanoate deaminase, encoded by Cre16.g669650, Cre06.g278086; evidence: computational
9. 5-methyltetrahydropteroyl tri-L-glutamate + L-homocysteine <=> tetrahydropteroyl tri-L-glutamate + L-methionine (EC 2.1.1.14; HOMOCYSMET-RXN)
   enzyme: cobalamin-independent homocysteine transmethylase, encoded by Cre03.g180750; evidence: computational
   follows step 6
[L-lysine biosynthesis VI]
10. pyruvate + L-aspartate 4-semialdehyde => (2S,4S)-4-hydroxy-2,3,4,5-tetrahydrodipicolinate + H2O + H+ (EC 4.3.3.7; DIHYDRODIPICSYN-RXN)
   enzyme: 4-hydroxy-tetrahydrodipicolinate synthase, encoded by Cre02.g107300; evidence: computational
   follows step 2
11. (2S,4S)-4-hydroxy-2,3,4,5-tetrahydrodipicolinate + NAD(P)H + H+ => (S)-2,3,4,5-tetrahydrodipicolinate + NAD(P)+ + H2O (EC 1.17.1.8; RXN-14014)
   enzyme: 4-hydroxy-tetrahydrodipicolinate reductase, encoded by Cre14.g627850, Cre16.g656300; evidence: computational
12. (S)-2,3,4,5-tetrahydrodipicolinate + L-glutamate + H2O + H+ <=> L,L-diaminopimelate + 2-oxoglutarate (EC 2.6.1.83; RXN-7737)
   enzyme: L,L-diaminopimelate aminotransferase, encoded by Cre17.g734200; evidence: computational
13. L,L-diaminopimelate <=> meso-diaminopimelate (EC 5.1.1.7; DIAMINOPIMEPIM-RXN)
   enzyme: diaminopimelate epimerase, encoded by Cre05.g237400; evidence: computational
14. H+ + meso-diaminopimelate => CO2 + L-lysine (EC 4.1.1.20; DIAMINOPIMDECARB-RXN)
   enzyme: diaminopimelate decarboxylase, encoded by Cre16.g675900, Cre01.g050100; evidence: computational
[L-threonine biosynthesis]
15. O-phospho-L-homoserine + H2O => phosphate + L-threonine (EC 4.2.3.1; THRESYN-RXN)
   enzyme: threonine synthase, encoded by Cre10.g451900; evidence: computational
   follows step 4

Genes (22): Cre10.g432550, Cre02.g109550, Cre10.g458500, Cre18.g749447, Cre09.g389689, Cre07.g334350, Cre02.g082150, Cre02.g082250, Cre02.g082200, Cre06.g278101, Cre16.g669650, Cre06.g278086, Cre03.g180750, Cre02.g107300, Cre14.g627850, Cre16.g656300, Cre17.g734200, Cre05.g237400, Cre16.g675900, Cre01.g050100, Cre10.g451900, Cre06.g250902

Identifier: PWY-724
Pathway class: Amino Acid Biosynthesis
Sub-pathways: L-lysine biosynthesis VI; L-homoserine biosynthesis; L-methionine biosynthesis II (plants); L-threonine biosynthesis
Evidence: computational

Summary:
Supporting evidence for this pathway in Chlamydomonas reinhardtii: This pathway is on the list of Common Viridiplantae Pathways (CVP) generated for the COMET project, which includes pathways that are thought to be present in all or most Viridiplantae species including algae. All UPP pathways are automatically imported into databases regardless of Pathologic predictions.

Summary from MetaCyc:

Unlike the microbial aspartate superpathway where O-succinyl-homoserine is the intermediate for methionine biosynthesis from homoserine whereas O-phospho-homoserine is the intermediate for threonine biosynthesis (see superpathway of L-lysine, L-threonine and L-methionine biosynthesis I), plants utilize O-phospho-homoserine for the synthesis of both methionine and threonine. Thus in the plant aspartate superpathway O-phospho-homoserine is the branching point for methione and threonine biosynthesis, whereas in the microbial super pathway homoserine is the branching point.
